Histidine biosynthesis in Parvicella tangerina AS29M-1

Genome GCF_907165195.1 (Bacteroidota); 10 of 11 orthologous groups present.

- PrsA, Phosphoribosylpyrophosphate synthetase (COG0462; EC 2.7.6.1): NYQ84_RS03595 (WP_258540950.1, 313 aa)
  D-ribose 5-phosphate + ATP = 5-phospho-alpha-D-ribose 1-diphosphate + AMP + H(+)
- HisG, ATP phosphoribosyltransferase (COG0040; EC 2.4.2.17): NYQ84_RS07950 (WP_258541799.1, 285 aa)
  1-(5-phospho-beta-D-ribosyl)-ATP + diphosphate = 5-phospho-alpha-D-ribose 1-diphosphate + ATP
- HisI2, Phosphoribosyl-ATP pyrophosphohydrolase (COG0140; EC 3.6.1.31): NYQ84_RS07915 (WP_258541792.1, 200 aa)
  1-(5-phospho-beta-D-ribosyl)-ATP + H2O = 1-(5-phospho-beta-D-ribosyl)-5'-AMP + diphosphate + H(+)
- HisI1, Phosphoribosyl-AMP cyclohydrolase (COG0139; EC 3.5.4.19): NYQ84_RS07915 (WP_258541792.1, 200 aa)
  1-(5-phospho-beta-D-ribosyl)-5'-AMP + H2O = 1-(5-phospho-beta-D-ribosyl)-5-[(5-phospho-beta-D-ribosylamino)methylideneamino]imidazole-4-carboxamide
- HisA, Phosphoribosylformimino-5-aminoimidazole carboxamide ribonucleotide (ProFAR) isomerase (COG0106; EC 5.3.1.16): NYQ84_RS07925 (WP_258541794.1, 237 aa)
  1-(5-phospho-beta-D-ribosyl)-5-[(5-phospho-beta-D-ribosylamino)methylideneamino]imidazole-4-carboxamide = 5-[(5-phospho-1-deoxy-D-ribulos-1-ylimino)methylamino]-1-(5-phospho-beta-D-ribosyl)imidazole-4-carboxamide
- HisF, Imidazole glycerol-phosphate, synthase subunit (COG0107; EC 4.3.2.10): NYQ84_RS07920 (WP_258541793.1, 251 aa)
  5-[(5-phospho-1-deoxy-D-ribulos-1-ylimino)methylamino]-1-(5-phospho-beta-D-ribosyl)imidazole-4-carboxamide + L-glutamine = D-erythro-1-(imidazol-4-yl)glycerol 3-phosphate + 5-amino-1-(5-phospho-beta-D-ribosyl)imidazole-4-carboxamide + L-glutamate + H(+)
- HisH, Imidazole glycerol-phosphate synthase, glutamine amidotransferase subunit (COG0118; EC 4.3.2.10): NYQ84_RS07930 (WP_258541795.1, 193 aa)
  5-[(5-phospho-1-deoxy-D-ribulos-1-ylimino)methylamino]-1-(5-phospho-beta-D-ribosyl)imidazole-4-carboxamide + L-glutamine = D-erythro-1-(imidazol-4-yl)glycerol 3-phosphate + 5-amino-1-(5-phospho-beta-D-ribosyl)imidazole-4-carboxamide + L-glutamate + H(+)
- HisB2, Imidazole glycerol-phosphate dehydratase (COG0131; EC 4.2.1.19): NYQ84_RS07935 (WP_258541796.1, 363 aa)
  D-erythro-1-(imidazol-4-yl)glycerol 3-phosphate = 3-(imidazol-4-yl)-2-oxopropyl phosphate + H2O
- HisB1/GmhB, Histidinol phosphatase, HAD superfamily (COG0241; EC 3.1.3.15): NYQ84_RS07935 (WP_258541796.1, 363 aa)
  L-histidinol phosphate + H2O = L-histidinol + phosphate
- HisD, Histidinol dehydrogenase (COG0141; EC 1.1.1.23): NYQ84_RS07945 (WP_258541798.1, 428 aa)
  L-histidinol + 2 NAD(+) + H2O = L-histidine + 2 NADH + 3 H(+)
Not found in this genome: HIS2 (COG1387)
